Organism: Monodon monoceros. Proteins placed by automatic annotation (unreviewed entries).

Sub-pathway: L-citrulline from L-ornithine and carbamoyl phosphate
Step 1 of 1: ornithine carbamoyltransferase (EC 2.1.3.3). Genes: OTC (A0A8C6BDW0)
  carbamoyl phosphate + L-ornithine = L-citrulline + phosphate + H(+) [RHEA:19513]

Sub-pathway: (N(omega)-L-arginino)succinate from L-aspartate and L-citrulline
Step 1 of 1: argininosuccinate synthase (EC 6.3.4.5). Genes: ASS1 (A0A8C6BMT0)
  L-citrulline + L-aspartate + ATP = 2-(N(omega)-L-arginino)succinate + AMP + diphosphate + H(+) [RHEA:10932]

Sub-pathway: L-arginine and fumarate from (N(omega)-L-arginino)succinate
Step 1 of 1: argininosuccinate lyase (EC 4.3.2.1). Genes: ASL (A0A8C6B863)
  2-(N(omega)-L-arginino)succinate = fumarate + L-arginine [RHEA:24020]

Sub-pathway: L-ornithine and urea from L-arginine
Step 1 of 1: arginase (EC 3.5.3.1). Genes: ARG1 (A0A8C6AM08), ARG2 (A0A8C6F8B0)
  L-arginine + H2O = urea + L-ornithine [RHEA:20569]

Pathway: urea cycle (nitrogen metabolism) in Monodon monoceros.
